A KEGG organism pathway
Organism: Polyodon spathula (Mississippi paddlefish) (Eukaryotes > Animals > Fishes > other Actinopterygii)
Derived from the reference map by orthology, which does not show that the pathway is active here.

## Reaction sequence 1
Step 1: L-Ornithine <=> L-Glutamate 5-semialdehyde. L-Ornithine + 2-Oxoglutarate <=> L-Glutamate 5-semialdehyde + L-Glutamate (R00667, EC 2.6.1.13). Catalysed by ornithine--oxo-acid transaminase: oat (121321748), 121326201.
Step 2: L-Glutamate 5-semialdehyde <=> (S)-1-Pyrroline-5-carboxylate. L-Glutamate 5-semialdehyde <=> (S)-1-Pyrroline-5-carboxylate + H2O (R03314). Non-enzymatic.
Step 3: (S)-1-Pyrroline-5-carboxylate <=> L-Proline. L-Proline + NAD+ <=> (S)-1-Pyrroline-5-carboxylate + NADH + H+ (R01248, EC 1.5.1.2). Catalysed by pyrroline-5-carboxylate reductase: pycr1b (121295847), pycr1a (121296573), pycr3 (121307934), 121314268. Alternatively: L-Proline + NADP+ <=> (S)-1-Pyrroline-5-carboxylate + NADPH + H+ (R01251, EC 1.5.1.2). Catalysed by pyrroline-5-carboxylate reductase: pycr1b, pycr1a, pycr3, 121314268.
Step 4: L-Proline => (S)-1-Pyrroline-5-carboxylate. L-Proline + Quinone <=> (S)-1-Pyrroline-5-carboxylate + Hydroquinone (R01253, EC 1.5.5.2). Catalysed by proline dehydrogenase: 121297127, 121299715.

## Reaction sequence 2
Step 1: L-Arginine <=> Guanidinoacetate. L-Arginine + Glycine <=> L-Ornithine + Guanidinoacetate (R00565, EC 2.1.4.1). Catalysed by glycine amidinotransferase: 121294328, 121299285.
Step 2: Guanidinoacetate => Creatine. S-Adenosyl-L-methionine + Guanidinoacetate <=> S-Adenosyl-L-homocysteine + Creatine (R01883, EC 2.1.1.2). Catalysed by guanidinoacetate N-methyltransferase: 121301522, 121301551.
Step 3: Creatine => Phosphocreatine. ATP + Creatine <=> ADP + Phosphocreatine (R01881, EC 2.7.3.2). Catalysed by creatine kinase: 121294408, 121304123, 121306396, 121312807, 121325016, 121330245; creatine kinase M-type: 121303914, 121304933, zgc:172076 (121317293).
Step 4: Phosphocreatine => Creatinine. Phosphocreatine <=> Creatinine + Orthophosphate (R07420). Non-enzymatic.

## Reaction sequence 3
Step 1: L-Glutamate => L-Glutamyl 5-phosphate. ATP + L-Glutamate <=> ADP + L-Glutamyl 5-phosphate (R00239, EC 2.7.2.11). Catalysed by delta-1-pyrroline-5-carboxylate synthetase: 121322257, 121325708.
Step 2: L-Glutamyl 5-phosphate => L-Glutamate 5-semialdehyde. L-Glutamate 5-semialdehyde + Orthophosphate + NADP+ <=> L-Glutamyl 5-phosphate + NADPH + H+ (R03313, EC 1.2.1.41). Catalysed by delta-1-pyrroline-5-carboxylate synthetase: 121322257, 121325708.
Step 3: L-Glutamate 5-semialdehyde <=> (S)-1-Pyrroline-5-carboxylate. L-Glutamate 5-semialdehyde <=> (S)-1-Pyrroline-5-carboxylate + H2O (R03314). Non-enzymatic.
Step 4: (S)-1-Pyrroline-5-carboxylate <=> L-Proline. Reaction R01251 (pycr1b, pycr1a, pycr3, 121314268), as in step 3 of reaction sequence 1.

## Reaction sequence 4
Step 1: L-Arginine => L-Ornithine. L-Arginine + H2O <=> L-Ornithine + Urea (R00551, EC 3.5.3.1). Catalysed by arginase: arg1 (121315665), 121324640, 121330120.
Step 2: L-Ornithine => Putrescine. L-Ornithine <=> Putrescine + CO2 (R00670, EC 4.1.1.17). Catalysed by ornithine decarboxylase: 121307313, 121315512, 121317528.

## Reaction sequence 5 (genes listed for only part of it)
Step 1: Putrescine => N-Acetylputrescine. Reaction R01156. No gene is listed for this step.
Step 2: N-Acetylputrescine => N4-Acetylaminobutanal. N-Acetylputrescine + H2O + Oxygen <=> N4-Acetylaminobutanal + Ammonia + Hydrogen peroxide (R04025, EC 1.4.3.4). Catalysed by monoamine oxidase: 121295336, maoa (121320592), 121327998.
Step 3: N4-Acetylaminobutanal => 4-Acetamidobutanoate. N4-Acetylaminobutanal + NAD+ + H2O <=> 4-Acetamidobutanoate + NADH + H+ (R05050, EC 1.2.1.3). Catalysed by aldehyde dehydrogenase (NAD+): 121297199, 121300056, 121308599; aldehyde dehydrogenase family 9 member A1: 121326944; aldehyde dehydrogenase family 7 member A1: aldh7a1 (121302406), 121315548.
Step 4: 4-Acetamidobutanoate => 4-Aminobutanoate. Reaction R01987. No gene is listed for this step.

## Reaction sequence 6 (genes listed for only part of it)
Step 1: L-Arginine => Agmatine. Reaction R00566. No gene is listed for this step.
Step 2: Agmatine => Putrescine. Reaction R01157. No gene is listed for this step.
Step 3: New starting compound: S-Adenosyl-L-methionine => S-Adenosylmethioninamine. S-Adenosyl-L-methionine + H+ <=> S-Adenosylmethioninamine + CO2 (R00178, EC 4.1.1.50). Catalysed by S-adenosylmethionine decarboxylase: amd1 (121315484), 121317569.
Step 4: S-Adenosylmethioninamine + Putrescine => Spermidine. S-Adenosylmethioninamine + Putrescine <=> 5'-Methylthioadenosine + Spermidine (R01920, EC 2.5.1.16). Catalysed by spermidine synthase: 121328760, 121328837.

## Further reactions
- L-Glutamate 5-semialdehyde => L-Glutamate. L-Glutamate 5-semialdehyde + NADP+ + H2O <=> L-Glutamate + NADPH + H+ (R13148, EC 1.2.1.88). Catalysed by 1-pyrroline-5-carboxylate dehydrogenase: 121328566, 121328567.
- L-Arginine => N(omega)-Hydroxyarginine. L-Arginine + Oxygen + NADPH + H+ <=> N(omega)-Hydroxyarginine + NADP+ + H2O (R00558, EC 1.14.13.39). Catalysed by nitric-oxide synthase, brain: 121296840, 121299518; nitric-oxide synthase, inducible: nos2b (121308730); nitric-oxide synthase, endothelial: 121312985, 121314660.
- N(omega)-Hydroxyarginine => Nitric oxide. NADPH + 2 N(omega)-Hydroxyarginine + 2 Oxygen + H+ <=> NADP+ + 2 Nitric oxide + 2 L-Citrulline + 2 H2O (R00111, EC 1.14.13.39). Catalysed by nitric-oxide synthase, brain: 121296840, 121299518; nitric-oxide synthase, inducible: nos2b; nitric-oxide synthase, endothelial: 121312985, 121314660.
- 4-Guanidinobutanoate <=> 4-Aminobutanoate. 4-Guanidinobutanoate + H2O <=> 4-Aminobutanoate + Urea (R01990, EC 3.5.3.7). Catalysed by taurocyamine/4-guanidinobutanoate/3-guanidinopropanoate hydrolase: 121329076.
- 4-Aminobutanoate => 4-Guanidinobutanoate. L-Arginine + 4-Aminobutanoate <=> L-Ornithine + 4-Guanidinobutanoate (R01989, EC 2.1.4.1). Catalysed by glycine amidinotransferase: 121294328, 121299285.
- 4-Aminobutanoate <=> Homocarnosine. ATP + L-Histidine + 4-Aminobutanoate <=> ADP + Orthophosphate + Homocarnosine (R01991, EC 6.3.2.11). Catalysed by carnosine synthase: 121307257, 121307276.
- 4-Aminobutanoate => Homocarnosine. Homocarnosine + H2O <=> 4-Aminobutanoate + L-Histidine (R01992, EC 3.4.13.18, 3.4.13.20). Catalysed by beta-Ala-His dipeptidase: 121313319, 121314853; cytosolic nonspecific dipeptidase: cndp2 (121313318).
- Putrescine => 4-Aminobutyraldehyde. Putrescine + Oxygen + H2O <=> 4-Aminobutyraldehyde + Ammonia + Hydrogen peroxide (R01151, EC 1.4.3.22). Catalysed by diamine oxidase: 121312820, 121314292.
- 4-Aminobutyraldehyde => 4-Aminobutanoate. 4-Aminobutyraldehyde + NADP+ + H2O <=> 4-Aminobutanoate + NADPH + H+ (R01986, EC 1.2.1.3). Catalysed by aldehyde dehydrogenase (NAD+): 121297199, 121300056, 121308599; aldehyde dehydrogenase family 9 member A1: 121326944; aldehyde dehydrogenase family 7 member A1: aldh7a1, 121315548.
- 4-Aminobutyraldehyde => 4-Aminobutanoate. 4-Aminobutyraldehyde + NAD+ + H2O <=> 4-Aminobutanoate + NADH + H+ (R02549, EC 1.2.1.3). Catalysed by aldehyde dehydrogenase (NAD+): 121297199, 121300056, 121308599; aldehyde dehydrogenase family 9 member A1: 121326944; aldehyde dehydrogenase family 7 member A1: aldh7a1, 121315548.
- Putrescine => N-Acetylputrescine. Acetyl-CoA + Putrescine <=> CoA + N-Acetylputrescine (R01154, EC 2.3.1.57). Catalysed by diamine N-acetyltransferase: 121302816, 121302817, sat2a.1 (121305592), 121306583.
- S-Adenosylmethioninamine + Spermidine => Spermine. S-Adenosylmethioninamine + Spermidine <=> 5'-Methylthioadenosine + Spermine (R02869, EC 2.5.1.22). Catalysed by spermine synthase: sms (121302769).
- Spermine => Spermidine. Spermine + Oxygen + H2O <=> Spermidine + 3-Aminopropanal + Hydrogen peroxide (R09076, EC 1.5.3.16). Catalysed by spermine oxidase: zgc:66484 (121322701), 121325814, 121331125.
- L-Glutamate 5-semialdehyde => L-Glutamate. L-Glutamate 5-semialdehyde + NAD+ + H2O <=> L-Glutamate + NADH + H+ (R00245, EC 1.2.1.88). Catalysed by 1-pyrroline-5-carboxylate dehydrogenase: 121328566, 121328567.
- (S)-1-Pyrroline-5-carboxylate => L-Glutamate. (S)-1-Pyrroline-5-carboxylate + NAD+ + 2 H2O <=> L-Glutamate + NADH + H+ (R00707, EC 1.2.1.88). Catalysed by 1-pyrroline-5-carboxylate dehydrogenase: 121328566, 121328567.
- L-Proline => Hydroxyproline. L-Proline + 2-Oxoglutarate + Oxygen <=> Hydroxyproline + Succinate + CO2 (R01252, EC 1.14.11.2). Catalysed by prolyl 4-hydroxylase: 121296872, p4ha3 (121302823), p4ha1a (121321757), 121323781.
- Hydroxyproline => L-1-Pyrroline-3-hydroxy-5-carboxylate. Hydroxyproline + Quinone <=> L-1-Pyrroline-3-hydroxy-5-carboxylate + Hydroquinone (R03295, EC 1.5.5.3). Catalysed by hydroxyproline dehydrogenase: prodh2 (121306794).
- L-1-Pyrroline-3-hydroxy-5-carboxylate => Hydroxyproline. Hydroxyproline + NAD+ <=> L-1-Pyrroline-3-hydroxy-5-carboxylate + NADH + H+ (R03291, EC 1.5.1.2). Catalysed by pyrroline-5-carboxylate reductase: pycr1b, pycr1a, pycr3, 121314268.
- L-1-Pyrroline-3-hydroxy-5-carboxylate => Hydroxyproline. Hydroxyproline + NADP+ <=> L-1-Pyrroline-3-hydroxy-5-carboxylate + NADPH + H+ (R03293, EC 1.5.1.2). Catalysed by pyrroline-5-carboxylate reductase: pycr1b, pycr1a, pycr3, 121314268.
- L-4-Hydroxyglutamate semialdehyde => L-erythro-4-Hydroxyglutamate. L-erythro-4-Hydroxyglutamate + NADH + H+ <=> L-4-Hydroxyglutamate semialdehyde + NAD+ + H2O (R05051, EC 1.2.1.88). Catalysed by 1-pyrroline-5-carboxylate dehydrogenase: 121328566, 121328567.
- L-erythro-4-Hydroxyglutamate => (4R)-4-Hydroxy-2-oxoglutarate. L-erythro-4-Hydroxyglutamate + 2-Oxoglutarate <=> (4R)-4-Hydroxy-2-oxoglutarate + L-Glutamate (R05052, EC 2.6.1.1). Catalysed by aspartate aminotransferase, cytoplasmic: got1l1 (121302475), got1 (121321912), 121325784; aspartate aminotransferase, mitochondrial: 121325787.
- (4R)-4-Hydroxy-2-oxoglutarate => Glyoxylate + Pyruvate. (4R)-4-Hydroxy-2-oxoglutarate <=> Pyruvate + Glyoxylate (R00471, EC 4.1.3.16). Catalysed by 4-hydroxy-2-oxoglutarate aldolase: hoga1 (121321919).
- L-1-Pyrroline-3-hydroxy-5-carboxylate => L-erythro-4-Hydroxyglutamate. L-1-Pyrroline-3-hydroxy-5-carboxylate + NAD+ + 2 H2O <=> L-erythro-4-Hydroxyglutamate + NADH + H+ (R04444, EC 1.2.1.88). Catalysed by 1-pyrroline-5-carboxylate dehydrogenase: 121328566, 121328567.
- L-1-Pyrroline-3-hydroxy-5-carboxylate => L-erythro-4-Hydroxyglutamate. L-1-Pyrroline-3-hydroxy-5-carboxylate + NADP+ + 2 H2O <=> L-erythro-4-Hydroxyglutamate + NADPH + H+ (R04445, EC 1.2.1.88). Catalysed by 1-pyrroline-5-carboxylate dehydrogenase: 121328566, 121328567.
- D-Proline => 1-Pyrroline-2-carboxylate. D-Proline + Oxygen <=> 1-Pyrroline-2-carboxylate + Hydrogen peroxide (R02894, EC 1.4.3.3). Catalysed by D-amino-acid oxidase: 121297138, 121299990, 121307717.
- Peptide => L-Proline. Peptide + H2O <=> L-Proline + Peptide (R00135, EC 3.4.11.5). Catalysed by cytosol aminopeptidase: lap3 (121329858).
- trans-3-Hydroxy-L-proline => 1-Pyrroline-2-carboxylate. trans-3-Hydroxy-L-proline <=> 1-Pyrroline-2-carboxylate + H2O (R04374, EC 4.2.1.77). Catalysed by trans-L-3-hydroxyproline dehydratase: 121324778.

Name of this pathway: Arginine and proline metabolism - Polyodon spathula (Mississippi paddlefish)
KEGG pathway pspa00330
Class: Metabolism > Amino acid metabolism

## Modules complete in this genome
- Polyamine biosynthesis, arginine => ornithine => putrescine (M00134)
- GABA biosynthesis, eukaryotes, putrescine => GABA (M00135)
- Creatine pathway (M00047)
- Proline biosynthesis, glutamate => proline (M00015)
- Proline degradation, proline => glutamate (M00970)
- Proline metabolism (M00972)
